Protein homeostasis > ubiquitin-proteasome system > ubiquitin-fold protein deconjugation > ubiquitin deconjugation > UCH deubiquitinase activities > deubiquitinase (UCH1/2)
Utricularia gibba, MapMan bin assignment (PLAZA 5.0)

Identifier: 19.2.3.1.3.1
Parent bin: Protein homeostasis > ubiquitin-proteasome system > ubiquitin-fold protein deconjugation > ubiquitin deconjugation > UCH deubiquitinase activities

Genes assigned to this bin (1):
- unitig_747.g21436
